Organism: Beta vulgaris subsp. vulgaris
Source: MapMan bin assignment (MapMan store resource 534)

Genes assigned to this bin (1):
- bv7_161040_xfkw

MapMan bin: Phytohormone action > gibberellin > biosynthesis > ent-copalyl diphosphate synthase
Identifier: 11.6.1.1
Parent bin: Phytohormone action > gibberellin > biosynthesis
